Pathway: Integrated stress response (ISR) signaling pathway - Allobranchiibius sp. GilTou73
KEGG pathway alx04156
Organism: Allobranchiibius sp. GilTou73 (Prokaryotes > Bacteria > Actinomycetota > Allobranchiibius)
Derived from the reference map by orthology, which does not show that the pathway is active here.
Class: Cellular Processes > Cell growth and death

Genes
  LVQ62_06935: tRNA-Met [K14230]
  LVQ62_14235: tRNA-Ile [K14230]
  LVQ62_16680: tRNA-Met [K14230]
  dnaK (LVQ62_05495): molecular chaperone DnaK [K04043]
  groL (LVQ62_00560): chaperonin GroEL [K04077; EC 5.6.1.7]
  groL (LVQ62_17180): chaperonin GroEL [K04077; EC 5.6.1.7]
